L-ascorbate biosynthesis in Gossypium davidsonii

Class: Cofactor biosynthesis. Proteins placed by automatic annotation (unreviewed entries).

Member: L-gulonolactone oxidase (EC 1.1.3.8). Genes: Godav_016840 (A0A7J8QRE0)
  L-gulono-1,4-lactone + O2 = L-ascorbate + H2O2 + H(+) [RHEA:32363]
Other members. Genes: Godav_028614 (A0A7J8S1F0)
